L-proline biosynthesis in Mucuna pruriens

Class: Amino-acid biosynthesis. Proteins placed by automatic annotation (unreviewed entries).

Sub-pathway: L-glutamate 5-semialdehyde from L-glutamate
Step 2 of 2: glutamate-5-semialdehyde dehydrogenase (EC 1.2.1.41); glutamate 5-kinase (EC 2.7.2.11). Genes: P5CS1 (CR513_58105, A0A371EBR4), P5CS1 (CR513_31993, A0A371G7X7), CR513_06936 (A0A371I1E7)
  L-glutamate 5-semialdehyde + phosphate + NADP(+) = L-glutamyl 5-phosphate + NADPH + H(+) [RHEA:19541]
  L-glutamate + ATP = L-glutamyl 5-phosphate + ADP [RHEA:14877]

Sub-pathway: L-glutamate 5-semialdehyde from L-ornithine
Step 1 of 1: ornithine aminotransferase (EC 2.6.1.13). Genes: DELTA-OAT (CR513_42728, A0A371FFV1)
  a 2-oxocarboxylate + L-ornithine = L-glutamate 5-semialdehyde + an L-alpha-amino acid [RHEA:13877]

Sub-pathway: L-proline from L-glutamate 5-semialdehyde
Step 1 of 1: pyrroline-5-carboxylate reductase (EC 1.5.1.2). Genes: CR513_62684 (A0A371DZX8)
  L-proline + NADP(+) = (S)-1-pyrroline-5-carboxylate + NADPH + 2 H(+) [RHEA:14109]
  L-proline + NAD(+) = (S)-1-pyrroline-5-carboxylate + NADH + 2 H(+) [RHEA:14105]
